Organism: Glycine max
Source: MapMan bin assignment (MapMan store resource 533)

Genes assigned to this bin (10):
LOC100785039, LOC100782033, LOC100800568, LOC100790527, LOC100793740, LOC100806268, LOC100800616, LOC100794758, LOC100799963, LOC100799641

MapMan bin: Phytohormone action > ethylene > biosynthesis > substrate adaptor of regulatory CUL3-BTB ubiquitin ligase (ETO)
Identifier: 11.5.1.3
Parent bin: Phytohormone action > ethylene > biosynthesis
